A KEGG organism pathway
Organism: Antarcticibacterium arcticum (Prokaryotes > Bacteria > Bacteroidota > Antarcticibacterium)
Projected from a reference pathway through KEGG orthologs, so not all of it need apply to this organism.

Reaction sequence 1
Step 1: UMP <=> UDP. ATP + UMP <=> ADP + UDP (R00158, EC 2.7.4.22). Catalysed by uridylate kinase: FK178_13885.
Step 2: UDP <=> UTP. ATP + UDP <=> ADP + UTP (R00156, EC 2.7.4.6). Catalysed by nucleoside-diphosphate kinase: FK178_06605.
Step 3: UTP => CTP. ATP + UTP + Ammonia <=> ADP + Orthophosphate + CTP (R00571, EC 6.3.4.2). Catalysed by CTP synthase: FK178_07025. Alternatively: ATP + UTP + L-Glutamine + H2O <=> ADP + Orthophosphate + CTP + L-Glutamate (R00573, EC 6.3.4.2). Catalysed by CTP synthase: FK178_07025.
Step 4: CTP <=> CDP. ATP + CDP <=> ADP + CTP (R00570, EC 2.7.4.6). Catalysed by nucleoside-diphosphate kinase: FK178_06605.

Reaction sequence 2
Step 1: ADP => dADP. dADP + Thioredoxin disulfide + H2O <=> Thioredoxin + ADP (R02017, EC 1.17.4.1). Catalysed by ribonucleoside-diphosphate reductase alpha chain: FK178_13235, FK178_04865; ribonucleoside-diphosphate reductase beta chain: FK178_13240.
Step 2: dADP => dATP. ATP + dADP <=> ADP + dATP (R01137, EC 2.7.4.6). Catalysed by nucleoside-diphosphate kinase: FK178_06605.
Step 3: New starting compound: GDP => dGDP. dGDP + Thioredoxin disulfide + H2O <=> GDP + Thioredoxin (R02019, EC 1.17.4.1). Catalysed by ribonucleoside-diphosphate reductase alpha chain: FK178_13235, FK178_04865; ribonucleoside-diphosphate reductase beta chain: FK178_13240.
Step 4: dGDP => dGTP. ATP + dGDP <=> ADP + dGTP (R01857, EC 2.7.4.6). Catalysed by nucleoside-diphosphate kinase: FK178_06605.
Step 5: New starting compound: CDP => dCDP. dCDP + Thioredoxin disulfide + H2O <=> Thioredoxin + CDP (R02024, EC 1.17.4.1). Catalysed by ribonucleoside-diphosphate reductase alpha chain: FK178_13235, FK178_04865; ribonucleoside-diphosphate reductase beta chain: FK178_13240.
Step 6: dCDP <=> dCTP. ATP + dCDP <=> ADP + dCTP (R02326, EC 2.7.4.6). Catalysed by nucleoside-diphosphate kinase: FK178_06605.
Step 7: New starting compound: UDP => dUDP. dUDP + Thioredoxin disulfide + H2O <=> Thioredoxin + UDP (R02018, EC 1.17.4.1). Catalysed by ribonucleoside-diphosphate reductase alpha chain: FK178_13235, FK178_04865; ribonucleoside-diphosphate reductase beta chain: FK178_13240.
Step 8: dUDP <=> dUTP. ATP + dUDP <=> ADP + dUTP (R02331, EC 2.7.4.6). Catalysed by nucleoside-diphosphate kinase: FK178_06605.

Reaction sequence 3
Step 1: L-Glutamine => Carbamoyl phosphate. 2 ATP + L-Glutamine + HCO3- + H2O <=> 2 ADP + Orthophosphate + L-Glutamate + Carbamoyl phosphate (R00575, EC 6.3.5.5). Catalysed by carbamoyl-phosphate synthase large subunit: carB (FK178_05750); carbamoyl-phosphate synthase small subunit: carA (FK178_14680).
Step 2: Carbamoyl phosphate => N-Carbamoyl-L-aspartate. Carbamoyl phosphate + L-Aspartate <=> Orthophosphate + N-Carbamoyl-L-aspartate (R01397, EC 2.1.3.2). Catalysed by aspartate carbamoyltransferase catalytic subunit: FK178_03300.
Step 3: N-Carbamoyl-L-aspartate <=> (S)-Dihydroorotate. (S)-Dihydroorotate + H2O <=> N-Carbamoyl-L-aspartate (R01993, EC 3.5.2.3). Catalysed by dihydroorotase: FK178_05005, FK178_13940.
Step 4: (S)-Dihydroorotate <=> Orotate. (S)-Dihydroorotate + Quinone <=> Orotate + Hydroquinone (R01868, EC 1.3.5.2). Catalysed by dihydroorotate dehydrogenase: FK178_00610.
Step 5: Orotate + 5-Phospho-alpha-D-ribose 1-diphosphate <=> Orotidine 5'-phosphate. Orotidine 5'-phosphate + Diphosphate <=> Orotate + 5-Phospho-alpha-D-ribose 1-diphosphate (R01870, EC 2.4.2.10). Catalysed by orotate phosphoribosyltransferase: FK178_00480.
Step 6: Orotidine 5'-phosphate => UMP. Orotidine 5'-phosphate <=> UMP + CO2 (R00965, EC 4.1.1.23). Catalysed by orotidine-5'-phosphate decarboxylase: pyrF (FK178_08935).

Reaction sequence 4 (genes listed for only part of it)
Step 1: UDP => dUDP. Reaction R02018 (FK178_13235, FK178_04865, FK178_13240), as in step 7 of reaction sequence 2.
Step 2: dUDP <=> dUTP. Reaction R02331 (FK178_06605), as in step 8 of reaction sequence 2.
Step 3: dUTP => dUMP. dUTP + H2O <=> dUMP + Diphosphate (R02100, EC 3.6.1.23). Catalysed by dUTP diphosphatase: FK178_12590.
Step 4: dUMP => dTMP. dUMP + 5,10-Methylenetetrahydrofolate <=> Dihydrofolate + dTMP (R02101, EC 2.1.1.45). Catalysed by thymidylate synthase: FK178_09535.
Step 5: dTMP => dTDP. Reaction R02094. No gene is listed for this step.
Step 6: dTDP <=> dTTP. ATP + dTDP <=> ADP + dTTP (R02093, EC 2.7.4.6). Catalysed by nucleoside-diphosphate kinase: FK178_06605.

Further reactions
* Uracil => UMP. UMP + Diphosphate <=> Uracil + 5-Phospho-alpha-D-ribose 1-diphosphate (R00966, EC 2.4.2.9). Catalysed by uracil phosphoribosyltransferase: FK178_03945; pyrimidine operon attenuation protein / uracil phosphoribosyltransferase: FK178_00735, pyrR (FK178_03295).
* UMP => Uridine. UMP + H2O <=> Uridine + Orthophosphate (R00963, EC 3.1.3.5). Catalysed by 5'-nucleotidase: FK178_00990; 5'/3'-nucleotidase: surE (FK178_06410), surE (FK178_10875).
* Uridine => UMP. ATP + Uridine <=> ADP + UMP (R00964, EC 2.7.1.48). Catalysed by uridine kinase: FK178_06500.
* Uridine => UMP. UTP + Uridine <=> UDP + UMP (R00967). Catalysed by uridine kinase: FK178_06500.
* Uridine => UMP. GTP + Uridine <=> GDP + UMP (R00968, EC 2.7.1.48). Catalysed by uridine kinase: FK178_06500.
* Uridine => UMP. ITP + Uridine <=> IDP + UMP (R00970). Catalysed by uridine kinase: FK178_06500.
* Uridine <=> Uracil. Uridine + Orthophosphate <=> Uracil + alpha-D-Ribose 1-phosphate (R01876, EC 2.4.2.3). Catalysed by uridine phosphorylase: FK178_04145.
* Uridine => UMP. dGTP + Uridine <=> dGDP + UMP (R01880). Catalysed by uridine kinase: FK178_06500.
* Uridine => UMP. dTTP + Uridine <=> dTDP + UMP (R02097). Catalysed by uridine kinase: FK178_06500.
* Uridine => UMP. dCTP + Uridine <=> dCDP + UMP (R02327). Catalysed by uridine kinase: FK178_06500.
* Uridine => UMP. dUTP + Uridine <=> dUDP + UMP (R02332). Catalysed by uridine kinase: FK178_06500.
* dUMP => Deoxyuridine. dUMP + H2O <=> Deoxyuridine + Orthophosphate (R02102, EC 3.1.3.5). Catalysed by 5'-nucleotidase: FK178_00990; 5'/3'-nucleotidase: surE.
* Deoxyuridine => dUMP. ATP + Deoxyuridine <=> ADP + dUMP (R02099, EC 2.7.1.21). Catalysed by thymidine kinase: FK178_12040.
* Deoxyuridine <=> Uracil. Deoxyuridine + Orthophosphate <=> Uracil + 2-Deoxy-D-ribose 1-phosphate (R02484, EC 2.4.2.3, 2.4.2.4). Catalysed by uridine phosphorylase: FK178_04145; thymidine phosphorylase: FK178_05175.
* dTMP => Thymidine. dTMP + H2O <=> Thymidine + Orthophosphate (R01569, EC 3.1.3.5). Catalysed by 5'-nucleotidase: FK178_00990; 5'/3'-nucleotidase: surE.
* Thymidine => dTMP. ATP + Thymidine <=> ADP + dTMP (R01567, EC 2.7.1.21). Catalysed by thymidine kinase: FK178_12040.
* Thymidine <=> Thymine + 2-Deoxy-D-ribose 1-phosphate. Thymidine + Orthophosphate <=> Thymine + 2-Deoxy-D-ribose 1-phosphate (R01570, EC 2.4.2.4). Catalysed by thymidine phosphorylase: FK178_05175.
* dTTP => dTMP. dTTP + H2O <=> dTMP + Diphosphate (R11323, EC 3.6.1.-). Catalysed by nucleoside triphosphate pyrophosphatase: maf (FK178_03480).
* UTP => UMP. UTP + H2O <=> UMP + Diphosphate (R00662, EC 3.6.1.-). Catalysed by nucleoside triphosphate pyrophosphatase: maf.
* CTP => CMP. CTP + H2O <=> CMP + Diphosphate (R00515, EC 3.6.1.-). Catalysed by nucleoside triphosphate pyrophosphatase: maf.
* Cytidine => CMP. ATP + Cytidine <=> ADP + CMP (R00513, EC 2.7.1.48). Catalysed by uridine kinase: FK178_06500.
* CMP => Cytidine. CMP + H2O <=> Cytidine + Orthophosphate (R00511, EC 3.1.3.5). Catalysed by 5'-nucleotidase: FK178_00990; 5'/3'-nucleotidase: surE.
* Cytidine => CMP. UTP + Cytidine <=> UDP + CMP (R00516). Catalysed by uridine kinase: FK178_06500.
* CMP <=> CDP. ATP + CMP <=> ADP + CDP (R00512, EC 2.7.4.25). Catalysed by CMP/dCMP kinase: FK178_03280.
* dCMP => dUMP. dCMP + H2O <=> dUMP + Ammonia (R01663, EC 3.5.4.12). Catalysed by dCMP deaminase: FK178_13290.
* dCMP => Deoxycytidine. dCMP + H2O <=> Deoxycytidine + Orthophosphate (R01664, EC 3.1.3.5). Catalysed by 5'-nucleotidase: FK178_00990; 5'/3'-nucleotidase: surE.
* Deoxycytidine => dCMP. ATP + Deoxycytidine <=> ADP + dCMP (R01666, EC 2.7.1.74). Catalysed by deoxyadenosine/deoxycytidine kinase: FK178_09460.
* dCMP <=> dCDP. ATP + dCMP <=> ADP + dCDP (R01665, EC 2.7.4.25). Catalysed by CMP/dCMP kinase: FK178_03280.
* 2'-Deoxy-5-hydroxymethylcytidine-5'-diphosphate => 2'-Deoxy-5-hydroxymethylcytidine-5'-triphosphate. 2'-Deoxy-5-hydroxymethylcytidine-5'-diphosphate + ATP <=> 2'-Deoxy-5-hydroxymethylcytidine-5'-triphosphate + ADP (R00139, EC 2.7.4.6). Catalysed by nucleoside-diphosphate kinase: FK178_06605.
* Deoxycytidine => Deoxyuridine. Deoxycytidine + H2O <=> Deoxyuridine + Ammonia (R02485, EC 3.5.4.5). Catalysed by cytidine deaminase: cdd (FK178_14320).
* Cytidine => CMP. GTP + Cytidine <=> GDP + CMP (R00517, EC 2.7.1.48). Catalysed by uridine kinase: FK178_06500.
* Cytidine => CMP. dATP + Cytidine <=> dADP + CMP (R01548). Catalysed by uridine kinase: FK178_06500.
* Cytidine => Uridine. Cytidine + H2O <=> Uridine + Ammonia (R01878, EC 3.5.4.5). Catalysed by cytidine deaminase: cdd.
* Cytidine => CMP. dGTP + Cytidine <=> dGDP + CMP (R02091). Catalysed by uridine kinase: FK178_06500.
* Cytidine => CMP. dCTP + Cytidine <=> dCDP + CMP (R02371). Catalysed by uridine kinase: FK178_06500.
* Cytidine => CMP. dUTP + Cytidine <=> dUDP + CMP (R02372). Catalysed by uridine kinase: FK178_06500.
* 3'-UMP => Uridine. 3'-UMP + H2O <=> Uridine + Orthophosphate (R01877, EC 3.1.3.6). Catalysed by 5'/3'-nucleotidase: surE.
* 3'-CMP => Cytidine. 3'-CMP + H2O <=> Cytidine + Orthophosphate (R02370, EC 3.1.3.6). Catalysed by 5'/3'-nucleotidase: surE.

Name of this pathway: Pyrimidine metabolism - Antarcticibacterium arcticum
KEGG pathway anp00240
Class: Metabolism > Nucleotide metabolism

Modules complete in this genome
* Pyrimidine ribonucleotide biosynthesis, UMP => UDP/UTP,CDP/CTP (M00052)
* Deoxyribonucleotide biosynthesis, ADP/GDP/CDP/UDP => dATP/dGTP/dCTP/dUTP (M00053)
